Coenzyme A biosynthesis in Brevundimonas basaltis

Class: Cofactor biosynthesis. Proteins placed by automatic annotation (unreviewed entries).

Sub-pathway: CoA from (R)-pantothenate
Step 1 of 5: pantothenate kinase (EC 2.7.1.33). Genes: coaX (HNQ67_000355, A0A7W8HW96)
  (R)-pantothenate + ATP = (R)-4'-phosphopantothenate + ADP + H(+) [RHEA:16373]
Step 3 of 5: phosphopantothenoylcysteine decarboxylase (EC 4.1.1.36); phosphopantothenate--cysteine ligase (CTP) (EC 6.3.2.5). Genes: coaBC (HNQ67_001242, A0A7W8HZ31)
  N-[(R)-4-phosphopantothenoyl]-L-cysteine + H(+) = (R)-4'-phosphopantetheine + CO2 [RHEA:16793]
  (R)-4'-phosphopantothenate + L-cysteine + CTP = N-[(R)-4-phosphopantothenoyl]-L-cysteine + CMP + diphosphate + H(+) [RHEA:19397]
Step 4 of 5: pantetheine-phosphate adenylyltransferase (EC 2.7.7.3). Genes: coaD (HNQ67_000811, A0A7W8MFX7)
  (R)-4'-phosphopantetheine + ATP + H(+) = 3'-dephospho-CoA + diphosphate [RHEA:19801]
Step 5 of 5: dephospho-CoA kinase (EC 2.7.1.24). Genes: coaE (HNQ67_001216, A0A7W8MGZ4)
  3'-dephospho-CoA + ATP = ADP + CoA + H(+) [RHEA:18245]
